A KEGG organism pathway
Organism: Staphylococcus succinus (Prokaryotes > Bacteria > Bacilli > Staphylococcus)
The steps and any description are KEGG's general ones. This genome's genes are matched to them by orthology.
Only part of this genome's gene assignments is listed here.

[Reaction sequence 1 (genes listed for only part of it)]
1. L-Glutamate => L-Glutamyl-tRNA(Glu). Reaction R05578.
2. L-Glutamyl-tRNA(Glu) => (S)-4-Amino-5-oxopentanoate. L-Glutamyl-tRNA(Glu) + NADPH + H+ <=> (S)-4-Amino-5-oxopentanoate + tRNA(Glu) + NADP+ (R04109, EC 1.2.1.70). Catalysed by glutamyl-tRNA reductase: hemA (ACSSAF_05785).
3. (S)-4-Amino-5-oxopentanoate => 5-Aminolevulinate. Reaction R02272.
4. 5-Aminolevulinate => Porphobilinogen. 2 5-Aminolevulinate <=> Porphobilinogen + 2 H2O (R00036, EC 4.2.1.24). Catalysed by porphobilinogen synthase: hemB (ACSSAF_05805).
5. Porphobilinogen => Hydroxymethylbilane. 4 Porphobilinogen + H2O <=> Hydroxymethylbilane + 4 Ammonia (R00084, EC 2.5.1.61). Catalysed by hydroxymethylbilane synthase: hemC (ACSSAF_05795).
6. Hydroxymethylbilane => Uroporphyrinogen III. Reaction R03165.
7. Uroporphyrinogen III => Coproporphyrinogen III. Uroporphyrinogen III <=> Coproporphyrinogen III + 4 CO2 (R03197, EC 4.1.1.37). Catalysed by uroporphyrinogen decarboxylase: hemE (ACSSAF_05130).
8. Coproporphyrinogen III => Protoporphyrinogen IX. Reaction R03220 or R06895.
9. Protoporphyrinogen IX => Protoporphyrin. Protoporphyrinogen IX + 3 Oxygen <=> Protoporphyrin + 3 Hydrogen peroxide (R03222, EC 1.3.3.4). Catalysed by protoporphyrinogen/coproporphyrinogen III oxidase: hemY (ACSSAF_05140).
10. Protoporphyrin => Heme. Protoporphyrin + Fe2+ <=> Heme + 2 H+ (R00310, EC 4.98.1.1). Catalysed by protoporphyrin/coproporphyrin ferrochelatase: hemH (ACSSAF_05135).

[Reaction sequence 2 (genes listed for only part of it)]
1. L-Glutamyl-tRNA(Glu) => (S)-4-Amino-5-oxopentanoate. Reaction R04109 (hemA), as in step 2 of reaction sequence 1.
2. (S)-4-Amino-5-oxopentanoate => 5-Aminolevulinate. Reaction R02272.
3. 5-Aminolevulinate => Porphobilinogen. Reaction R00036 (hemB), as in step 4 of reaction sequence 1.
4. Porphobilinogen => Hydroxymethylbilane. Reaction R00084 (hemC), as in step 5 of reaction sequence 1.
5. Hydroxymethylbilane => Uroporphyrinogen III. Reaction R03165.
6. Uroporphyrinogen III => Coproporphyrinogen III. Reaction R03197 (hemE), as in step 7 of reaction sequence 1.
7. Coproporphyrinogen III => Coproporphyrin III. Coproporphyrinogen III + 3 Oxygen <=> Coproporphyrin III + 3 Hydrogen peroxide (R04178, EC 1.3.3.15). Catalysed by protoporphyrinogen/coproporphyrinogen III oxidase: hemY.
8. Coproporphyrin III => Fe-coproporphyrin III. Fe-coproporphyrin III + 2 H+ <=> Coproporphyrin III + Fe2+ (R11329, EC 4.99.1.9). Catalysed by protoporphyrin/coproporphyrin ferrochelatase: hemH.
9. Fe-coproporphyrin III => Heme. Reaction R11522.

[Further reactions]
- Uroporphyrinogen III => Precorrin 2. 2 S-Adenosyl-L-methionine + Uroporphyrinogen III <=> 2 S-Adenosyl-L-homocysteine + Precorrin 2 (R03194, EC 2.1.1.107). Catalysed by uroporphyrin-III C-methyltransferase: cobA (ACSSAF_12645).
- Uroporphyrinogen I => Coproporphyrinogen I. Uroporphyrinogen I <=> Coproporphyrinogen I + 4 CO2 (R04972, EC 4.1.1.37). Catalysed by uroporphyrinogen decarboxylase: hemE.
- Bilirubin beta-diglucuronide => D-Urobilinogen. Bilirubin beta-diglucuronide + 2 H2O + 3 Reduced acceptor <=> D-Urobilinogen + 2 D-Glucuronate + 3 Acceptor (R04979, EC 3.2.1.31). Catalysed by beta-glucuronidase: uidA (ACSSAF_02250).
- Heme => Heme O. Heme + H2O + trans,trans-Farnesyl diphosphate <=> Heme O + Diphosphate (R07411, EC 2.5.1.141). Catalysed by heme o synthase: cyoE (ACSSAF_08960).

This pathway is Porphyrin metabolism - Staphylococcus succinus.
KEGG pathway ssuc00860
Class: Metabolism > Metabolism of cofactors and vitamins
